Organism: Streptomyces eurocidicus. Proteins placed by automatic annotation (unreviewed entries).

Member: 2-phospho-L-lactate transferase (EC 2.7.8.28). Genes: fbiA (AF335_32890, A0A2N8NM24)
  enolpyruvoyl-2-diphospho-5'-guanosine + 7,8-didemethyl-8-hydroxy-5-deazariboflavin = dehydro coenzyme F420-0 + GMP + H(+) [RHEA:27510]
Member: phosphoenolpyruvate guanylyltransferase (EC 2.7.7.105). Genes: fbiD (AF335_29840, A0A2N8NNX6)
  phosphoenolpyruvate + GTP + H(+) = enolpyruvoyl-2-diphospho-5'-guanosine + diphosphate [RHEA:30519]
Member: coenzyme F420-0:L-glutamate ligase (EC 6.3.2.31); coenzyme F420-1:gamma-L-glutamate ligase (EC 6.3.2.34); dehydro coenzyme F420 reductase (EC 1.3.8.17). Genes: fbiB (AF335_32895, A0A2N8NM27)
  oxidized coenzyme F420-0 + GTP + L-glutamate = oxidized coenzyme F420-1 + GDP + phosphate + H(+) [RHEA:30555]
  oxidized coenzyme F420-1 + GTP + L-glutamate = oxidized coenzyme F420-2 + GDP + phosphate + H(+) [RHEA:30523]
  oxidized coenzyme F420-0 + FMN + H(+) = dehydro coenzyme F420-0 + FMNH2 [RHEA:60360]

Pathway: coenzyme F420 biosynthesis (cofactor biosynthesis) in Streptomyces eurocidicus.
